Nicotinate and nicotinamide metabolism - Hordeum vulgare subsp. vulgare (domesticated barley)
KEGG pathway hvg00760
Organism: Hordeum vulgare subsp. vulgare (domesticated barley) (Eukaryotes > Plants > Monocots > Grass family)
Projected from a reference pathway through KEGG orthologs, so not all of it need apply to this organism.
Class: Metabolism > Metabolism of cofactors and vitamins

NAD biosynthesis, aspartate => quinolinate => NAD (module M00115, complete in this genome)
Step 1: L-Aspartate => Iminoaspartate. L-Aspartate + Oxygen <=> Iminoaspartate + Hydrogen peroxide (R00481, EC 1.4.3.16). Catalysed by L-aspartate oxidase: 123401862.
Step 2: Iminoaspartate => Quinolinate. Quinolinate + 2 H2O + Orthophosphate <=> Iminoaspartate + Glycerone phosphate (R04292, EC 2.5.1.72). Catalysed by quinolinate synthase: 123452193.
Step 3: Quinolinate => Nicotinate D-ribonucleotide. Nicotinate D-ribonucleotide + Diphosphate + CO2 <=> Quinolinate + 5-Phospho-alpha-D-ribose 1-diphosphate (R03348, EC 2.4.2.19). Catalysed by nicotinate-nucleotide pyrophosphorylase (carboxylating): 123450263.
Step 4: Nicotinate D-ribonucleotide <=> Deamino-NAD+. ATP + Nicotinate D-ribonucleotide <=> Diphosphate + Deamino-NAD+ (R03005, EC 2.7.7.1, 2.7.7.18). Catalysed by nicotinamide mononucleotide adenylyltransferase: 123401458.
Step 5: Deamino-NAD+ => NAD+. ATP + Deamino-NAD+ + L-Glutamine + H2O <=> AMP + Diphosphate + NAD+ + L-Glutamate (R00257, EC 6.3.5.1). Catalysed by NAD+ synthase (glutamine-hydrolysing): 123442705.

Further reactions
* Nicotinate D-ribonucleotide => Nicotinate D-ribonucleoside. Nicotinate D-ribonucleotide + H2O <=> Nicotinate D-ribonucleoside + Orthophosphate (R03346, EC 3.1.3.5, 3.1.3.-). Catalysed by 5'/3'-nucleotidase: 123401783, 123444244; pyrimidine and pyridine-specific 5'-nucleotidase: 123399384.
* Nicotinate D-ribonucleoside => Nicotinate. Nicotinate D-ribonucleoside + H2O <=> Nicotinate + D-Ribose (R10046, EC 3.2.2.3). Catalysed by uridine nucleosidase: 123405537, 123408326, 123410076, 123442780.
* Deamino-NAD+ => Nicotinate D-ribonucleotide. Deamino-NAD+ + H2O <=> AMP + Nicotinate D-ribonucleotide (R03004, EC 3.6.1.22, 3.6.1.9). Catalysed by ectonucleotide pyrophosphatase/phosphodiesterase family member 1/3: 123442878; NAD+ diphosphatase: 123407568; ADP-ribose/NAD+ diphosphatase: 123404141, 123410087.
* Nicotinamide => Nicotinate. Nicotinamide + H2O <=> Nicotinate + Ammonia (R01268, EC 3.5.1.19). Catalysed by nicotinamidase: 123404047.
* NAD+ => Nicotinamide D-ribonucleotide. NAD+ + H2O <=> AMP + Nicotinamide D-ribonucleotide (R00103, EC 3.6.1.22, 3.6.1.9). Catalysed by ectonucleotide pyrophosphatase/phosphodiesterase family member 1/3: 123442878; NAD+ diphosphatase: 123407568; ADP-ribose/NAD+ diphosphatase: 123404141, 123410087.
* Nicotinamide D-ribonucleotide <=> NAD+. ATP + Nicotinamide D-ribonucleotide <=> Diphosphate + NAD+ (R00137, EC 2.7.7.1, 2.7.7.18). Catalysed by nicotinamide mononucleotide adenylyltransferase: 123401458.
* Nicotinamide D-ribonucleotide => Nicotinamide-beta-riboside. Nicotinamide D-ribonucleotide + H2O <=> Nicotinamide-beta-riboside + Orthophosphate (R02323, EC 3.1.3.5, 3.1.3.-). Catalysed by 5'/3'-nucleotidase: 123401783, 123444244; pyrimidine and pyridine-specific 5'-nucleotidase: 123399384.
* Nicotinamide-beta-riboside => Nicotinamide. Nicotinamide-beta-riboside + H2O <=> Nicotinamide + D-Ribose (R01273, EC 3.2.2.3). Catalysed by uridine nucleosidase: 123405537, 123408326, 123410076, 123442780.

Modules complete in this genome
* NAD biosynthesis, aspartate => quinolinate => NAD (M00115)
